Insulin secretion - Alexandromys fortis (reed vole)
KEGG pathway mfot04911
Organism: Alexandromys fortis (reed vole) (Eukaryotes > Animals > Mammals > Rodents)
Genes are placed on KEGG's reference pathway by orthology. The organism may not use every step.
Class: Organismal Systems > Endocrine system

[Interactions and regulation (reference wiring, genes placed by orthology)]
* ATP inhibits Trpm4 and Abcc8.
* Calcium cation activates Camk2g group (Camk2g, Camk2b, Camk2d, Camk2a).
* Gcg activates Glp1r.
* Glp1r activates 126508019 [GNAS]/126508023 [GNAS].
* 126508019 [GNAS]/126508023 [GNAS] activates Adcy1 group (Adcy1, Adcy2, Adcy3, Adcy4, Adcy5, Adcy6, Adcy7, Adcy8, Adcy9).
* Adcy1 group activates 3',5'-Cyclic AMP.
* 3',5'-Cyclic AMP activates Prkaca/Prkacb/126512697 [PKA] and Rapgef4.
* Prkaca/Prkacb/126512697 [PKA] activates Creb1 group (Creb1, Atf2, Atf4, Creb3l4, Creb3l3, Creb3l1, Creb3l2, Creb3, Creb5, Atf6b), Cacna1c group (Cacna1c, Cacna1d, Cacna1f, Cacna1s), Pdx1 and Itpr3.
* Prkaca/Prkacb/126512697 [PKA] inhibits Abcc8.
* Pdx1 induces expression of Ins.
* Creb1 group induces expression of Ins.
* Rapgef4 activates the complex of Rims2 + Pclo and Ryr2.
* Rapgef4 inhibits Abcc8.
* The complex of Rims2 + Pclo activates Rab3a.
* Adcyap1 activates Adcyap1r1.
* Adcyap1r1 activates 126508019 [GNAS]/126508023 [GNAS] and Gna11/126510731 [GNAQ].
* Gna11/126510731 [GNAQ] activates Plcb1 group (Plcb1, Plcb4, Plcb2, Plcb3).
* Plcb1 group activates D-myo-Inositol 1,4,5-trisphosphate and Diacylglycerol.
* D-myo-Inositol 1,4,5-trisphosphate activates Itpr3.
* Diacylglycerol activates Prkca/Prkcb/Prkcg.
* Gpr119 activates 126508019 [GNAS]/126508023 [GNAS].
* Cck activates Cckar.
* Cckar activates Gna11/126510731 [GNAQ].
* Acetylcholine activates Chrm3.
* Chrm3 activates Gna11/126510731 [GNAQ].
* Fatty acid activates Ffar1.
* Ffar1 activates Gna11/126510731 [GNAQ].

[Genes]
* Fxyd2 (126510063): sodium/potassium-transporting ATPase subunit gamma (FXYD domain-containing ion transport regulator 2) [K01538]
* Atp1a3 (126491478): sodium/potassium-transporting ATPase subunit alpha-3 isoform X1 [K01539; EC 7.2.2.13]
* Atp1a2 (126502111): sodium/potassium-transporting ATPase subunit alpha-2 isoform X1 [K01539; EC 7.2.2.13]
* 126502112: sodium/potassium-transporting ATPase subunit alpha-4 [K01539; EC 7.2.2.13]
* Atp1a1 (126510793): sodium/potassium-transporting ATPase subunit alpha-1 [K01539; EC 7.2.2.13]
* Atp1b4 (126494672): sodium/potassium-transporting ATPase subunit beta [K01540]
* Atp1b3 (126510664): sodium/potassium-transporting ATPase subunit beta [K01540]
* Atp1b1 (126511249): sodium/potassium-transporting ATPase subunit beta [K01540]
* Atp1b2 (126513932): sodium/potassium-transporting ATPase subunit beta [K01540]
* Prkca (126514970): protein kinase C alpha type [K02677; EC 2.7.11.13]
* Chrm3 (126501568): muscarinic acetylcholine receptor M3 [K04131]
* Cckar (126506543): cholecystokinin A receptor [K04194]
* Ffar1 (126486661): free fatty acid receptor 1 [K04325]
* Prkaca (126487741): cAMP-dependent protein kinase catalytic subunit alpha [K04345; EC 2.7.11.11]
* Prkacb (126512376): cAMP-dependent protein kinase catalytic subunit beta isoform X1 [K04345; EC 2.7.11.11]
* 126512697: cAMP-dependent protein kinase catalytic subunit alpha-like [K04345; EC 2.7.11.11]
* Rapgef4 (126489701): rap guanine nucleotide exchange factor 4 isoform X1 [K04351]
* Atf4 (126515727): cyclic AMP-dependent transcription factor ATF-4 [K04374]
* Atf2 (126487367): cyclic AMP-dependent transcription factor ATF-2 isoform X1 [K04450]
* Camk2g (126491386): calcium/calmodulin-dependent protein kinase type II subunit gamma isoform X1 [K04515; EC 2.7.11.17]
* Camk2b (126500968): calcium/calmodulin-dependent protein kinase type II subunit beta isoform X1 [K04515; EC 2.7.11.17]
* Camk2d (126501684): calcium/calmodulin-dependent protein kinase type II subunit delta isoform X1 [K04515; EC 2.7.11.17]
* Camk2a (126511114): calcium/calmodulin-dependent protein kinase type II subunit alpha isoform X1 [K04515; EC 2.7.11.17]
* Ins (126498130): insulin [K04526]
* Stx1a (126492733): syntaxin-1A isoform X1 [K04560]
* Glp1r (126502228): glucagon-like peptide 1 receptor [K04581]
* Adcyap1r1 (126509587): pituitary adenylate cyclase-activating polypeptide type I receptor [K04587]
* 126508019: guanine nucleotide-binding protein G(s) subunit alpha [K04632]
* 126508023: guanine nucleotide-binding protein G(s) subunit alpha [K04632]
* 126510731: guanine nucleotide-binding protein G(q) subunit alpha [K04634]
* Gna11 (126489320): guanine nucleotide-binding protein subunit alpha-11 [K04635]
* Cacna1c (126505446): voltage-dependent calcium channel L type alpha-1C [K04850]
* Cacna1d (126511130): voltage-dependent calcium channel L type alpha-1D [K04851]
* Cacna1f (126512843): voltage-dependent calcium channel L type alpha-1F [K04853]
* Cacna1s (126505025): voltage-dependent calcium channel L type alpha-1S [K04857]
* Kcnma1 (126491556): potassium large conductance calcium-activated channel subfamily M alpha member 1 [K04936]
* Kcnmb1 (126499441): potassium large conductance calcium-activated channel subfamily M beta member 1 [K04937]
* Kcnmb2 (126499327): potassium large conductance calcium-activated channel subfamily M beta member 2 [K04938]
* Kcnmb3 (126499176): potassium large conductance calcium-activated channel subfamily M beta member 3 [K04939]
* Kcnmb4 (126497529): potassium large conductance calcium-activated channel subfamily M beta member 4 [K04941]
* Kcnn1 (126491783): potassium intermediate/small conductance calcium-activated channel subfamily N member 1 [K04942]
* Kcnn2 (126505982): potassium intermediate/small conductance calcium-activated channel subfamily N member 2 [K04943]
* Kcnn3 (126486509): potassium intermediate/small conductance calcium-activated channel subfamily N member 3 [K04944]
* Kcnn4 (126491454): potassium intermediate/small conductance calcium-activated channel subfamily N member 4 [K04945]
* Itpr3 (126499493): inositol 1,4,5-triphosphate receptor type 3 [K04960]
* Ryr2 (126501578): ryanodine receptor 2 [K04962]
* Trpm4 (126488174): transient receptor potential cation channel subfamily M member 4 [K04979]
* Kcnj11 (126493309): potassium inwardly-rectifying channel subfamily J member 11 [K05004]
* Abcc8 (126493312): ATP-binding cassette subfamily C (CFTR/MRP) member 8 [K05032]
* Cck (126501182): cholecystokinin [K05226]
* Gcg (126488800): pro-glucagon [K05259]
* Adcyap1 (126491528): pituitary adenylate cyclase-activating polypeptide isoform X1 [K05262]
* Kcnu1 (126504419): potassium large conductance calcium-activated channel subfamily M alpha member 3 [K05274]
* Plcb1 (126494829): 1-phosphatidylinositol 4,5-bisphosphate phosphodiesterase beta-1 isoform X1 [K05858; EC 3.1.4.11]
* Plcb4 (126496688): 1-phosphatidylinositol 4,5-bisphosphate phosphodiesterase beta-4 isoform X1 [K05858; EC 3.1.4.11]
* Plcb2 (126496753): 1-phosphatidylinositol 4,5-bisphosphate phosphodiesterase beta-2 isoform X1 [K05858; EC 3.1.4.11]
* Plcb3 (126498359): 1-phosphatidylinositol 4,5-bisphosphate phosphodiesterase beta-3 [K05858; EC 3.1.4.11]
* Creb1 (126508777): cyclic AMP-responsive element-binding protein 1 isoform X1 [K05870]
* Slc2a1 (126513152): solute carrier family 2, facilitated glucose transporter member 1 [K07299]
* Slc2a2 (126501434): MFS transporter, SP family, solute carrier family 2 (facilitated glucose transporter), member 2 [K07593]
* Pdx1 (126513526): pancreas/duodenum homeobox protein 1 [K07594]
* Rab3a (126491833): ras-related protein Rab-3A [K07882]
* Adcy1 (126500995): adenylate cyclase type 1 [K08041; EC 4.6.1.1]
* Adcy2 (126503179): adenylate cyclase type 2 [K08042; EC 4.6.1.1]
* Adcy3 (126490736): adenylate cyclase type 3 isoform X1 [K08043; EC 4.6.1.1]
* Adcy4 (126490851): adenylate cyclase type 4 isoform X1 [K08044; EC 4.6.1.1]
* Adcy5 (126512151): adenylate cyclase type 5 [K08045; EC 4.6.1.1]
* Adcy6 (126493775): adenylate cyclase type 6 [K08046; EC 4.6.1.1]
* Adcy7 (126487138): adenylate cyclase type 7 isoform X1 [K08047; EC 4.6.1.1]
* Adcy8 (126503596): adenylate cyclase type 8 [K08048; EC 4.6.1.1]
* Adcy9 (126492532): adenylate cyclase type 9 isoform X1 [K08049; EC 4.6.1.1]
* Gpr119 (126492189): glucose-dependent insulinotropic receptor [K08424]
* Creb5 (126509567): cyclic AMP-responsive element-binding protein 5 isoform X1 [K09047]
* Creb3l4 (126486506): cyclic AMP-responsive element-binding protein 3-like protein 4 isoform X1 [K09048]
* Creb3l3 (126489302): cyclic AMP-responsive element-binding protein 3-like protein 3 [K09048]
* Creb3l1 (126489793): cyclic AMP-responsive element-binding protein 3-like protein 1 isoform X1 [K09048]
* Creb3l2 (126505257): cyclic AMP-responsive element-binding protein 3-like protein 2 isoform X1 [K09048]
* Creb3 (126509830): cyclic AMP-responsive element-binding protein 3 [K09048]
* Atf6b (126495200): cyclic AMP-dependent transcription factor ATF-6 beta [K09049]
* Gck (126500978): hexokinase-4 isoform X1 [K12407; EC 2.7.1.2]
* Vamp2 (126514036): vesicle-associated membrane protein 2 [K13504]
* Rims2 (126514090): regulating synaptic membrane exocytosis protein 2 isoform X1 [K15297]
* Pclo (126500068): protein piccolo isoform X1 [K16882]
* Snap25 (126496840): synaptosomal-associated protein 25 [K18211]
* Prkcb (126502354): protein kinase C beta type isoform X1 [K19662; EC 2.7.11.13]
* Prkcg (126493096): protein kinase C gamma type [K19663; EC 2.7.11.13]
